IMP biosynthesis via de novo pathway in Nitratireductor basaltis

Class: Purine metabolism. Proteins placed by automatic annotation (unreviewed entries).

Sub-pathway: IMP from 5-formamido-1-(5-phospho-D-ribosyl)imidazole-4-carboxamide
Step 1 of 1: IMP cyclohydrolase (EC 3.5.4.10); phosphoribosylaminoimidazolecarboxamide formyltransferase (EC 2.1.2.3). Genes: purH (EL18_02873, A0A084U6N4)
  IMP + H2O = 5-formamido-1-(5-phospho-D-ribosyl)imidazole-4-carboxamide [RHEA:18445]
  (6R)-10-formyltetrahydrofolate + 5-amino-1-(5-phospho-beta-D-ribosyl)imidazole-4-carboxamide = 5-formamido-1-(5-phospho-D-ribosyl)imidazole-4-carboxamide + (6S)-5,6,7,8-tetrahydrofolate [RHEA:22192]

Sub-pathway: N(1)-(5-phospho-D-ribosyl)glycinamide from 5-phospho-alpha-D-ribose 1-diphosphate
Step 1 of 2: amidophosphoribosyltransferase (EC 2.4.2.14). Genes: purF (EL18_01592, A0A084UC69)
  5-phospho-beta-D-ribosylamine + L-glutamate + diphosphate = 5-phospho-alpha-D-ribose 1-diphosphate + L-glutamine + H2O [RHEA:14905]
Step 2 of 2: phosphoribosylamine--glycine ligase (EC 6.3.4.13). Genes: purD (EL18_01820, A0A084UCU4)
  5-phospho-beta-D-ribosylamine + glycine + ATP = N(1)-(5-phospho-beta-D-ribosyl)glycinamide + ADP + phosphate + H(+) [RHEA:17453]

Sub-pathway: N(2)-formyl-N(1)-(5-phospho-D-ribosyl)glycinamide from N(1)-(5-phospho-D-ribosyl)glycinamide (10-formyl THF route)
Step 1 of 1: phosphoribosylglycinamide formyltransferase 1 (EC 2.1.2.2). Genes: purN (EL18_01549, A0A084UC26)
  N(1)-(5-phospho-beta-D-ribosyl)glycinamide + (6R)-10-formyltetrahydrofolate = N(2)-formyl-N(1)-(5-phospho-beta-D-ribosyl)glycinamide + (6S)-5,6,7,8-tetrahydrofolate + H(+) [RHEA:15053]

Sub-pathway: 5-amino-1-(5-phospho-D-ribosyl)imidazole from N(2)-formyl-N(1)-(5-phospho-D-ribosyl)glycinamide
Step 1 of 2: phosphoribosylformylglycinamidine synthase (EC 6.3.5.3). Genes: purS (EL18_01321, A0A084UBF4), purL (EL18_01326, A0A084UBF9)
  N(2)-formyl-N(1)-(5-phospho-beta-D-ribosyl)glycinamide + L-glutamine + ATP + H2O = 2-formamido-N(1)-(5-O-phospho-beta-D-ribosyl)acetamidine + L-glutamate + ADP + phosphate + H(+) [RHEA:17129]
Step 1 of 2: phosphoribosylformylglycinamidine synthase (EC 6.3.5.3); glutaminase (EC 3.5.1.2). Genes: purQ (EL18_01323, A0A084UBF6)
  N(2)-formyl-N(1)-(5-phospho-beta-D-ribosyl)glycinamide + L-glutamine + ATP + H2O = 2-formamido-N(1)-(5-O-phospho-beta-D-ribosyl)acetamidine + L-glutamate + ADP + phosphate + H(+) [RHEA:17129]
  L-glutamine + H2O = L-glutamate + NH4(+) [RHEA:15889]
Step 2 of 2: phosphoribosylformylglycinamidine cyclo-ligase (EC 6.3.3.1). Genes: purM (EL18_01548, A0A084UC25)
  2-formamido-N(1)-(5-O-phospho-beta-D-ribosyl)acetamidine + ATP = 5-amino-1-(5-phospho-beta-D-ribosyl)imidazole + ADP + phosphate + H(+) [RHEA:23032]

Sub-pathway: 5-amino-1-(5-phospho-D-ribosyl)imidazole-4-carboxylate from 5-amino-1-(5-phospho-D-ribosyl)imidazole (N5-CAIR route)
Step 1 of 2: 5-(carboxyamino)imidazole ribonucleotide synthase (EC 6.3.4.18). Genes: purK (EL18_02905, A0A084U6R6)
  5-amino-1-(5-phospho-beta-D-ribosyl)imidazole + hydrogencarbonate + ATP = 5-carboxyamino-1-(5-phospho-D-ribosyl)imidazole + ADP + phosphate + 2 H(+) [RHEA:19317]
Step 2 of 2: 5-(carboxyamino)imidazole ribonucleotide mutase (EC 5.4.99.18). Genes: purE (EL18_02904, A0A084U6R5)
  5-carboxyamino-1-(5-phospho-D-ribosyl)imidazole + H(+) = 5-amino-1-(5-phospho-D-ribosyl)imidazole-4-carboxylate [RHEA:13193]

Sub-pathway: 5-amino-1-(5-phospho-D-ribosyl)imidazole-4-carboxamide from 5-amino-1-(5-phospho-D-ribosyl)imidazole-4-carboxylate
Step 1 of 2: phosphoribosylaminoimidazolesuccinocarboxamide synthase (EC 6.3.2.6). Genes: purC (EL18_01320, A0A084UBF3)
  5-amino-1-(5-phospho-D-ribosyl)imidazole-4-carboxylate + L-aspartate + ATP = (2S)-2-[5-amino-1-(5-phospho-beta-D-ribosyl)imidazole-4-carboxamido]succinate + ADP + phosphate + 2 H(+) [RHEA:22628]
Step 2 of 2: adenylosuccinate lyase (EC 4.3.2.2). Genes: EL18_01315 (A0A084UBE8)
  (2S)-2-[5-amino-1-(5-phospho-beta-D-ribosyl)imidazole-4-carboxamido]succinate = 5-amino-1-(5-phospho-beta-D-ribosyl)imidazole-4-carboxamide + fumarate [RHEA:23920]
  N(6)-(1,2-dicarboxyethyl)-AMP = fumarate + AMP [RHEA:16853]

Sub-pathway: formate from 10-formyl-5,6,7,8-tetrahydrofolate
Step 1 of 1: formyltetrahydrofolate deformylase (EC 3.5.1.10). Genes: purU (EL18_01935, A0A084UD58)
  (6R)-10-formyltetrahydrofolate + H2O = (6S)-5,6,7,8-tetrahydrofolate + formate + H(+) [RHEA:19833]
